TRNA-queuosine biosynthesis in Pseudoscardovia suis

Class: tRNA modification. Proteins placed by automatic annotation (unreviewed entries).

Member: tRNA-guanosine(34) preQ1 transglycosylase (EC 2.4.2.29). Genes: tgt (PSSU_0901, A0A261EXV9)
  7-aminomethyl-7-carbaguanine + guanosine(34) in tRNA = 7-aminomethyl-7-carbaguanosine(34) in tRNA + guanine [RHEA:24104]
